D-glycero-D-manno-heptose 7-phosphate biosynthesis in Mannheimia pernigra

Class: Carbohydrate biosynthesis. Proteins placed by automatic annotation (unreviewed entries).

Sub-pathway: D-glycero-alpha-D-manno-heptose 7-phosphate and D-glycero-beta-D-manno-heptose 7-phosphate from sedoheptulose 7-phosphate
Step 1 of 1: D-sedoheptulose-7-phosphate isomerase (EC 5.3.1.28). Genes: lpcA (HV559_07015, A0A7H8UXQ2)
  2 D-sedoheptulose 7-phosphate = D-glycero-alpha-D-manno-heptose 7-phosphate + D-glycero-beta-D-manno-heptose 7-phosphate [RHEA:27489]
